One subsystem of EMBL GEMs Coprothermobacter platensis DSM 11748, a genome-scale metabolic model of Coprothermobacter platensis DSM 11748: 4 reactions.
The model file names no subsystems; reactions are grouped by the subsystem or pathway that their identifiers have in BiGG, VMH, KEGG or MetaCyc, so a group may be only a fragment of its pathway.

1. FAO11
   ATP + 8 CoA + 6 FAD + 7 H2O + Hexadecenoate (n-C16:1) + 7 NAD+ → 8 Acetyl-CoA + AMP + 6 FADH2 + 7 H+ + 7 NADH + Diphosphate  (cytosol)

2. PLIPA1E160, EC 3.1.1.32
   H2O + Phosphatidylethanolamine (dihexadecanoyl, n-C16:0) → 2-Acyl-sn-glycero-3-phosphoethanolamine (n-C16:0) + H+ + Hexadecanoate (n-C16:0)  (cytosol)

3. PLIPA1E180, EC 3.1.1.32
   H2O + Phosphatidylethanolamine (dioctadecanoyl, n-C18:0) → 2-Acyl-sn-glycero-3-phosphoethanolamine (n-C18:0) + H+ + Octadecanoate (n-C18:0)  (cytosol)

4. Fatty acid oxidation (octadecanoate)
   ATP + 9 CoA + 8 FAD + 8 H2O + 8 NAD+ + Octadecanoate (n-C18:0) → 9 Acetyl-CoA + AMP + 8 FADH2 + 8 H+ + 8 NADH + Diphosphate  (cytosol)

Subsystem: Fatty Acid Metabolism